IMP biosynthesis via de novo pathway in Pseudarthrobacter chlorophenolicus A6

Class: Purine metabolism. Proteins placed by automatic annotation (unreviewed entries).

Sub-pathway: IMP from 5-formamido-1-(5-phospho-D-ribosyl)imidazole-4-carboxamide
Step 1 of 1: IMP cyclohydrolase (EC 3.5.4.10); phosphoribosylaminoimidazolecarboxamide formyltransferase (EC 2.1.2.3). Genes: purH (Achl_1167, B8HEP2)
  IMP + H2O = 5-formamido-1-(5-phospho-D-ribosyl)imidazole-4-carboxamide [RHEA:18445]
  (6R)-10-formyltetrahydrofolate + 5-amino-1-(5-phospho-beta-D-ribosyl)imidazole-4-carboxamide = 5-formamido-1-(5-phospho-D-ribosyl)imidazole-4-carboxamide + (6S)-5,6,7,8-tetrahydrofolate [RHEA:22192]

Sub-pathway: N(1)-(5-phospho-D-ribosyl)glycinamide from 5-phospho-alpha-D-ribose 1-diphosphate
Step 1 of 2: amidophosphoribosyltransferase (EC 2.4.2.14). Genes: purF (Achl_3474, B8HHD9)
  5-phospho-beta-D-ribosylamine + L-glutamate + diphosphate = 5-phospho-alpha-D-ribose 1-diphosphate + L-glutamine + H2O [RHEA:14905]
Step 2 of 2: phosphoribosylamine--glycine ligase (EC 6.3.4.13). Genes: purD (Achl_3187, B8HFV5)
  5-phospho-beta-D-ribosylamine + glycine + ATP = N(1)-(5-phospho-beta-D-ribosyl)glycinamide + ADP + phosphate + H(+) [RHEA:17453]

Sub-pathway: N(2)-formyl-N(1)-(5-phospho-D-ribosyl)glycinamide from N(1)-(5-phospho-D-ribosyl)glycinamide (10-formyl THF route)
Step 1 of 1: phosphoribosylglycinamide formyltransferase 1 (EC 2.1.2.2). Genes: purN (Achl_1164, B8HEN9)
  N(1)-(5-phospho-beta-D-ribosyl)glycinamide + (6R)-10-formyltetrahydrofolate = N(2)-formyl-N(1)-(5-phospho-beta-D-ribosyl)glycinamide + (6S)-5,6,7,8-tetrahydrofolate + H(+) [RHEA:15053]

Sub-pathway: 5-amino-1-(5-phospho-D-ribosyl)imidazole from N(2)-formyl-N(1)-(5-phospho-D-ribosyl)glycinamide
Step 1 of 2: phosphoribosylformylglycinamidine synthase (EC 6.3.5.3). Genes: purL (Achl_0678, B8HBW5), purS (Achl_0680, B8HBW7)
  N(2)-formyl-N(1)-(5-phospho-beta-D-ribosyl)glycinamide + L-glutamine + ATP + H2O = 2-formamido-N(1)-(5-O-phospho-beta-D-ribosyl)acetamidine + L-glutamate + ADP + phosphate + H(+) [RHEA:17129]
Step 1 of 2: phosphoribosylformylglycinamidine synthase (EC 6.3.5.3); glutaminase (EC 3.5.1.2). Genes: purQ (Achl_0679, B8HBW6)
  N(2)-formyl-N(1)-(5-phospho-beta-D-ribosyl)glycinamide + L-glutamine + ATP + H2O = 2-formamido-N(1)-(5-O-phospho-beta-D-ribosyl)acetamidine + L-glutamate + ADP + phosphate + H(+) [RHEA:17129]
  L-glutamine + H2O = L-glutamate + NH4(+) [RHEA:15889]
Step 2 of 2: phosphoribosylformylglycinamidine cyclo-ligase (EC 6.3.3.1). Genes: purM (Achl_3475, B8HHE0)
  2-formamido-N(1)-(5-O-phospho-beta-D-ribosyl)acetamidine + ATP = 5-amino-1-(5-phospho-beta-D-ribosyl)imidazole + ADP + phosphate + H(+) [RHEA:23032]

Sub-pathway: 5-amino-1-(5-phospho-D-ribosyl)imidazole-4-carboxylate from 5-amino-1-(5-phospho-D-ribosyl)imidazole (N5-CAIR route)
Step 1 of 2: 5-(carboxyamino)imidazole ribonucleotide synthase (EC 6.3.4.18). Genes: purK (Achl_1260, B8HEY5)
  5-amino-1-(5-phospho-beta-D-ribosyl)imidazole + hydrogencarbonate + ATP = 5-carboxyamino-1-(5-phospho-D-ribosyl)imidazole + ADP + phosphate + 2 H(+) [RHEA:19317]
Step 2 of 2: 5-(carboxyamino)imidazole ribonucleotide mutase (EC 5.4.99.18). Genes: purE (Achl_1259, B8HEY4)
  5-carboxyamino-1-(5-phospho-D-ribosyl)imidazole + H(+) = 5-amino-1-(5-phospho-D-ribosyl)imidazole-4-carboxylate [RHEA:13193]

Sub-pathway: 5-amino-1-(5-phospho-D-ribosyl)imidazole-4-carboxamide from 5-amino-1-(5-phospho-D-ribosyl)imidazole-4-carboxylate
Step 1 of 2: phosphoribosylaminoimidazolesuccinocarboxamide synthase (EC 6.3.2.6). Genes: purC (Achl_3186, B8HFV4)
  5-amino-1-(5-phospho-D-ribosyl)imidazole-4-carboxylate + L-aspartate + ATP = (2S)-2-[5-amino-1-(5-phospho-beta-D-ribosyl)imidazole-4-carboxamido]succinate + ADP + phosphate + 2 H(+) [RHEA:22628]
Step 2 of 2: adenylosuccinate lyase (EC 4.3.2.2). Genes: Achl_3826 (B8H7X6)
  (2S)-2-[5-amino-1-(5-phospho-beta-D-ribosyl)imidazole-4-carboxamido]succinate = 5-amino-1-(5-phospho-beta-D-ribosyl)imidazole-4-carboxamide + fumarate [RHEA:23920]
  N(6)-(1,2-dicarboxyethyl)-AMP = fumarate + AMP [RHEA:16853]

Sub-pathway: formate from 10-formyl-5,6,7,8-tetrahydrofolate
Step 1 of 1: formyltetrahydrofolate deformylase (EC 3.5.1.10). Genes: purU (Achl_3590, B8H6M0), purU (Achl_1188, B8HER3), purU (Achl_3462, B8HHC7)
  (6R)-10-formyltetrahydrofolate + H2O = (6S)-5,6,7,8-tetrahydrofolate + formate + H(+) [RHEA:19833]
